guanosine deoxyribonucleotides de novo biosynthesis I

Organism: Zea mays Ki3
Source: MaizeGDB_E2P2_Ki3 E2P2 pathway table (computationally predicted pathway/genome database)

Identifier: PWY-7226
Pathway class: Guanosine Deoxyribonucleotide De Novo Biosynthesis
Linked pathways: GDP -> guanosine ribonucleotides de novo biosynthesis
Evidence in the reference record: experimental

Summary (from the reference record of this pathway):
Once the ribonucleoside GDP is formed (see guanosine ribonucleotides de novo biosynthesis), it can be reduced to the deoxy form dGDP by the enzyme ribonucleoside diphosphate reductase. This enzyme can only accept ribonucleoside diphosphates, and are inacative with the mono- or triphosphate forms. dGDP is phosphorylated to the DNA precursor dGTP by the broad-substrate range nucleoside diphosphate kinase. This pathway is universal, and is found in archaea, bacteria, plants, fungi and animals.

Reaction steps:
1. GDP + a reduced thioredoxin => dGDP + an oxidized thioredoxin + H2O (EC 1.17.4.1; GDPREDUCT-RXN)
   enzyme: ribonucleoside-diphosphate reductase, encoded by Zm00029ab079990, Zm00029ab285290, Zm00029ab294360, Zm00029ab391500, Zm00029ab396230
2. ATP + dGDP => ADP + dGTP (EC 2.7.4.6; DGDPKIN-RXN)
   enzyme: nucleoside-diphosphate kinase, encoded by Zm00029ab024080, Zm00029ab083600, Zm00029ab189010, Zm00029ab311980, Zm00029ab337130, Zm00029ab360580, Zm00029ab428040

Genes (12): Zm00029ab079990, Zm00029ab285290, Zm00029ab294360, Zm00029ab391500, Zm00029ab396230, Zm00029ab024080, Zm00029ab083600, Zm00029ab189010, Zm00029ab311980, Zm00029ab337130, Zm00029ab360580, Zm00029ab428040
